Efferocytosis - Achromobacter veterisilvae
KEGG pathway avh04148
Organism: Achromobacter veterisilvae (Prokaryotes > Bacteria > Betaproteobacteria > Achromobacter)
The steps and any description are KEGG's general ones. This genome's genes are matched to them by orthology.
Only part of this genome's gene assignments is listed here.
Class: Cellular Processes > Transport and catabolism

Genes:
- petA (WHX56_05645): ubiquinol-cytochrome c reductase iron-sulfur subunit [K00411; EC 7.1.1.8]
- rocF (WHX56_20075): arginase [K01476; EC 3.5.3.1]
